Thiamine biosynthesis in Thermoplasmatales archaeon B DKE

Genome GCA_016806715.1 (Thermoplasmatota); 5 of 11 orthologous groups present.

- ThiD, Hydroxymethylpyrimidine/phosphomethylpyrimidine kinase (COG0351; EC 2.7.1.49;EC 2.7.4.7): Thermo_01788 (QRF76271.1, 259 aa)
  4-amino-5-hydroxymethyl-2-methylpyrimidine + ATP = 4-amino-2-methyl-5-(phosphooxymethyl)pyrimidine + ADP + H(+); 4-amino-2-methyl-5-(phosphooxymethyl)pyrimidine + ATP = 4-amino-2-methyl-5-(diphosphooxymethyl)pyrimidine + ADP
- ThiE, Thiamine monophosphate synthase (COG0352; EC 2.5.1.3): Thermo_01786 (QRF76269.1, 204 aa)
  (1) 2-[(2R,5Z)-2-carboxy-4-methylthiazol-5(2H)-ylidene]ethyl phosphate + 4-amino-2-methyl-5-(diphosphooxymethyl)pyrimidine + 2 H(+) = thiamine phosphate + CO2 + diphosphate. (2) 2-(2-carboxy-4-methylthiazol-5-yl)ethyl phosphate + 4-amino-2-methyl-5-(diphosphooxymethyl)pyrimidine + 2 H(+) = thiamine phosphate + CO2 + diphosphate. (3) 4-methyl-5-(2-phosphooxyethyl)-thiazole + 4-amino-2-methyl-5-(diphosphooxymethyl)pyrimidine + H(+) = thiamine phosphate + diphosphate
- ThiI, Adenylyl- and sulfurtransferase ThiI (COG0301; EC 2.8.1.4): Thermo_00430 (QRF74937.1, 480 aa)
  [ThiI sulfur-carrier protein]-S-sulfanyl-L-cysteine + a uridine in tRNA + 2 reduced [2Fe-2S]-[ferredoxin] + ATP + H(+) = [ThiI sulfur-carrier protein]-L-cysteine + a 4-thiouridine in tRNA + 2 oxidized [2Fe-2S]-[ferredoxin] + AMP + diphosphate
- ThiH, 2-iminoacetate synthase ThiH (COG1060; EC 4.1.99.19): Thermo_00740 (QRF75246.1, 368 aa), Thermo_00741 (QRF75247.1, 371 aa)
  L-tyrosine + S-adenosyl-L-methionine + NADPH = 2-iminoacetate + 4-methylphenol + 5'-deoxyadenosine + L-methionine + NADP(+)
- ThiL, Thiamine monophosphate kinase (COG0611; EC 2.7.4.16): Thermo_02083 (QRF76556.1, 324 aa)
  thiamine phosphate + ATP = thiamine diphosphate + ADP
Not found in this genome: ThiC (COG0422), ThiS (COG2104), ThiG (COG2022), ThiM (COG2145), ThiN (COG1564), ThiR (COG1992)
